# Enzyme classification > EC_5 isomerases > EC_5.4 intramolecular transferase

Organism: Beta vulgaris
Source: MapMan bin assignment (PLAZA 5.0)

Genes assigned to this bin (8):
EL10Ac1g00002, EL10Ac1g01422, EL10Ac1g01424, EL10Ac1g01425, EL10Ac1g01428, EL10Ac5g11603, EL10Ac6g14164, EL10Ac7g17147

Identifier: 50.5.4
Parent bin: Enzyme classification > EC_5 isomerases
